Organism: Ostreococcus lucimarinus
Source: MapMan bin assignment (Mercator4 X4, Ensembl Plants 39)

Genes assigned to this bin (1):
- OSTLU_17012 (predicted protein)

MapMan bin: Nutrient uptake > nitrogen assimilation > nitrate uptake system > NRT3 accessory component
Identifier: 25.1.3.2
Parent bin: Nutrient uptake > nitrogen assimilation > nitrate uptake system
